Inositol phosphate metabolism - Leclercia sp. W17
KEGG pathway lee00562
Organism: Leclercia sp. W17 (Prokaryotes > Bacteria > Enterobacteria > Leclercia)
Projected from a reference pathway through KEGG orthologs, so not all of it need apply to this organism.
Class: Metabolism > Carbohydrate metabolism

[Reactions]
1D-myo-Inositol 3-phosphate => myo-Inositol. 1D-myo-Inositol 3-phosphate + H2O <=> myo-Inositol + Orthophosphate (R01187, EC 3.1.3.25). Catalysed by myo-inositol-1(or 4)-monophosphatase: DVA44_06010.
Inositol 1-phosphate => myo-Inositol. Inositol 1-phosphate + H2O <=> myo-Inositol + Orthophosphate (R01185, EC 3.1.3.25). Catalysed by myo-inositol-1(or 4)-monophosphatase: DVA44_06010.
Glycerone phosphate => D-Glyceraldehyde 3-phosphate. D-Glyceraldehyde 3-phosphate <=> Glycerone phosphate (R01015, EC 5.3.1.1). Catalysed by triosephosphate isomerase (TIM): DVA44_23155.
myo-Inositol 4-phosphate => myo-Inositol. myo-Inositol 4-phosphate + H2O <=> myo-Inositol + Orthophosphate (R01186, EC 3.1.3.25). Catalysed by myo-inositol-1(or 4)-monophosphatase: DVA44_06010.
